One subsystem of EMBL GEMs Fabibacter pacificus CGMCC 1 12402, a genome-scale metabolic model of Fabibacter pacificus CGMCC 1 12402: 5 reactions and 3 genes.
The model file names no subsystems; reactions are grouped by the subsystem or pathway that their identifiers have in BiGG, VMH, KEGG or MetaCyc, so a group may be only a fragment of its pathway.

1. Nicotinamide ribonucleotide phosphohydrolase, EC 3.1.3.5
   H2O + NMN => Phosphate + N Ribosylnicotinamide C11H15N2O5  (cytosol)
   Genes: BMW98_RS00410 or BMW98_RS12030

2. Purine nucleoside phosphorylase, EC 2.4.2.1
   Phosphate + N Ribosylnicotinamide C11H15N2O5 <=> H+ + Nicotinamide + Alpha-D-Ribose 1-phosphate  (cytosol)
   Genes: BMW98_RS19260

3. Nucleotide phosphatase, EC 2.4.2.1
   H+ + Nicotinate + Alpha-D-Ribose 1-phosphate => Phosphate + Nicotinate D-ribonucleoside  (cytosol)
   Genes: BMW98_RS19260

4. Nicotinate D-ribonucleotide synthase (ATP), EC 2.7.1.173
   ATP + Nicotinate D-ribonucleoside => ADP + H+ + Nicotinate D-ribonucleotide  (cytosol)
   Genes: BMW98_RS12030

5. 5'-nucleotidase, EC 3.1.3.5
   H2O + Nicotinate D-ribonucleotide => Phosphate + Nicotinate D-ribonucleoside  (cytosol)
   Genes: BMW98_RS00410

Subsystem: NAD Metabolism